EMBL GEMs Kitasatospora mediocidica KCTC 9733: Valine, leucine, and isoleucine metabolism
Organism: Kitasatospora mediocidica KCTC 9733
20 reactions and 21 genes.
The model file names no subsystems; reactions are grouped by the subsystem or pathway that their identifiers have in BiGG, VMH, KEGG or MetaCyc, so a group may be only a fragment of its pathway.

reaction | equation | compartment | EC | gene rule | PMID
3HBCOAHL: 3-hydroxyisobutyryl-CoA hydrolase | H2O + (S)-3-Hydroxyisobutyryl-CoA -> Coenzyme A + H+ + 3-Hydroxy-2-methylpropanoate | cytosol | 3.1.2.4 | - | -
HIBDkt: 3-hydroxyisobutyrate dehydrogenase | Nicotinamide adenine dinucleotide + 3-Hydroxy-2-methylpropanoate -> H+ + Nicotinamide adenine dinucleotide - reduced + (S)-Methylmalonate semialdehyde | cytosol | 1.1.1.35 | - | -
ACLS: Acetolactate synthase | H+ + 2 Pyruvate -> (S)-2-Acetolactate + CO2 | cytosol | 2.2.1.6 | (WP_035791747.1 and WP_035804894.1) or (WP_035797820.1 and WP_035797822.1) | -
KARA1: Ketol-acid reductoisomerase (2,3-dihydroxy-3-methylbutanoate) | (R)-2,3-Dihydroxy-3-methylbutanoate + Nicotinamide adenine dinucleotide phosphate <-> (S)-2-Acetolactate + H+ + Nicotinamide adenine dinucleotide phosphate - reduced | cytosol | 1.1.1.86 | WP_035791745.1 or WP_035797819.1 | -
ACOADH2: Acyl CoA dehydrogenase  isobutyryl CoA | O2 + 2 Isobutyryl-CoA -> 2 H2O + 2 2-Methylprop-2-enoyl-CoA | cytosol | 1.3.99.2 | WP_035793315.1 or WP_035793976.1 | -
DHAD1: Dihydroxy-acid dehydratase (2,3-dihydroxy-3-methylbutanoate) | (R)-2,3-Dihydroxy-3-methylbutanoate -> 3-Methyl-2-oxobutanoate + H2O | cytosol | 4.2.1.9 | WP_035800670.1 | -
IPPS: 2-isopropylmalate synthase | 3-Methyl-2-oxobutanoate + Acetyl-CoA + H2O -> 3-Carboxy-3-hydroxy-4-methylpentanoate + Coenzyme A + H+ | cytosol | 2.3.3.13 | WP_035797813.1 or WP_035803400.1 or WP_051967670.1 | -
IPPMIb: 2-isopropylmalate hydratase | 2-Isopropylmaleate + H2O <-> 3-Carboxy-3-hydroxy-4-methylpentanoate | cytosol | 4.2.1.33 | WP_035797793.1 and WP_035797795.1 | -
VALDHr: Valine dehydrogenase | H2O + Nicotinamide adenine dinucleotide + L-Valine <-> 3-Methyl-2-oxobutanoate + H+ + Nicotinamide adenine dinucleotide - reduced + Ammonium | cytosol | 1.4.1.23, 1.4.1.9 | WP_035799021.1 | -
VALTA: Valine transaminase | 2-Oxoglutarate + L-Valine <-> 3-Methyl-2-oxobutanoate + L-Glutamate | cytosol | 2.6.1.6 | WP_035795883.1 or WP_035797815.1 | -
ILETA: Isoleucine transaminase | 2-Oxoglutarate + L-Isoleucine <-> (S)-3-Methyl-2-oxopentanoate + L-Glutamate | cytosol | 2.6.1.42 | WP_035795883.1 or WP_035797815.1 | -
LEUTA: Leucine transaminase | 2-Oxoglutarate + L-Leucine <-> 4-Methyl-2-oxopentanoate + L-Glutamate | cytosol | 2.6.1.67 | WP_035795883.1 or WP_035797815.1 | -
LLEUDr: L leucine dehydrogenase | H2O + L-Leucine + Nicotinamide adenine dinucleotide <-> 4-Methyl-2-oxopentanoate + H+ + Nicotinamide adenine dinucleotide - reduced + Ammonium | cytosol | 1.4.1.9 | WP_035799021.1 | -
IPMD: 3-isopropylmalate dehydrogenase | 3-Carboxy-2-hydroxy-4-methylpentanoate + Nicotinamide adenine dinucleotide -> 3-Carboxy-4-methyl-2-oxopentanoate + H+ + Nicotinamide adenine dinucleotide - reduced | cytosol | 1.1.1.85 | WP_035797817.1 | -
OMCDC: 2-Oxo-4-methyl-3-carboxypentanoate decarboxylation | 3-Carboxy-4-methyl-2-oxopentanoate + H+ -> 4-Methyl-2-oxopentanoate + CO2 | cytosol | 1.1.1.85 | none (spontaneous) | -
IPPMIa: 3-isopropylmalate dehydratase | 3-Carboxy-2-hydroxy-4-methylpentanoate <-> 2-Isopropylmaleate + H2O | cytosol | 4.2.1.33 | WP_035797793.1 and WP_035797795.1 | -
THRD_L: L-threonine deaminase | L-Threonine -> 2-Oxobutanoate + Ammonium | cytosol | 4.3.1.19 | WP_035798391.1 or WP_035800739.1 or WP_035803123.1 | -
ACHBS: 2-aceto-2-hydroxybutanoate synthase | 2-Oxobutanoate + H+ + Pyruvate -> (S)-2-Aceto-2-hydroxybutanoate + CO2 | cytosol | 2.2.1.6 | WP_035791747.1 and WP_035804894.1 | -
KARA2: Ketol-acid reductoisomerase (2-Acetolactate) | (S)-2-Aceto-2-hydroxybutanoate + H+ + Nicotinamide adenine dinucleotide phosphate - reduced <-> (R)-2,3-Dihydroxy-3-methylpentanoate + Nicotinamide adenine dinucleotide phosphate | cytosol | 1.1.1.86 | WP_035791745.1 or WP_035797819.1 | -
DHAD2: Dihydroxy-acid dehydratase (2,3-dihydroxy-3-methylpentanoate) | (R)-2,3-Dihydroxy-3-methylpentanoate -> (S)-3-Methyl-2-oxopentanoate + H2O | cytosol | 4.2.1.9 | WP_035800670.1 | -

Genes: WP_035791747.1, WP_035804894.1, WP_035797820.1, WP_035797822.1, WP_035793315.1, WP_035793976.1, WP_035800670.1, WP_035795883.1, WP_035797815.1, WP_035797817.1, WP_035797793.1, WP_035797795.1, WP_035797813.1, WP_035803400.1, WP_051967670.1, WP_035791745.1, WP_035797819.1, WP_035799021.1, WP_035798391.1, WP_035800739.1, WP_035803123.1